Urate degradation in Pseudoduganella dura

Class: Purine metabolism. Proteins placed by automatic annotation (unreviewed entries).

Other members. Genes: uraD (GJV26_26540, A0A6I3XRP7)
